Organism: Solanum tuberosum
Source: MapMan bin assignment (Mercator4 v7, UniTato)

Component *(NDUFB1/MNLL) (1):
Soltu.DM.07G026980

Component *(NDUFB2/AGGG) (1):
LOC102590824

Component *(NDUFB3/B12) (2):
- Sotub01g039720
- LOC102588074 (NADH dehydrogenase [ubiquinone] 1 beta subcomplex subunit 3-B)

4 (1):
Soltu.DM.05G019110

Component *(NDUFB5/SGDH) (4):
LOC102582643, PGSC0003DMG400010781, Sotub04g020450, Sotub05g015010

Component *(NDUFB7/B18) (1):
Soltu.DM.04G004260

Component *(NDUFB8/ASHI) (1):
- Soltu.DM.08G025170

Component *(NDUFB9/B22) (1):
Soltu.DM.01G050240

Component *(NDUFB10/PDSW) (1):
Soltu.DM.12G012270

Component *(NDUFB11/ESSS) (1):
- Soltu.DM.02G025390

MapMan bin: Cellular respiration > oxidative phosphorylation > NADH dehydrogenase complex > non-core modules > beta subcomplex
Identifier: 2.4.1.4.2
Parent bin: Cellular respiration > oxidative phosphorylation > NADH dehydrogenase complex > non-core modules
Child terms with annotated genes: Cellular respiration > oxidative phosphorylation > NADH dehydrogenase complex > non-core modules > beta subcomplex > component *(NDUFB1/MNLL) (1); Cellular respiration > oxidative phosphorylation > NADH dehydrogenase complex > non-core modules > beta subcomplex > component *(NDUFB2/AGGG) (1); Cellular respiration > oxidative phosphorylation > NADH dehydrogenase complex > non-core modules > beta subcomplex > component *(NDUFB3/B12) (2); 2 > 4 > 1 > 4 > 2 > 4 (1); Cellular respiration > oxidative phosphorylation > NADH dehydrogenase complex > non-core modules > beta subcomplex > component *(NDUFB5/SGDH) (4); Cellular respiration > oxidative phosphorylation > NADH dehydrogenase complex > non-core modules > beta subcomplex > component *(NDUFB7/B18) (1); Cellular respiration > oxidative phosphorylation > NADH dehydrogenase complex > non-core modules > beta subcomplex > component *(NDUFB8/ASHI) (1); Cellular respiration > oxidative phosphorylation > NADH dehydrogenase complex > non-core modules > beta subcomplex > component *(NDUFB9/B22) (1); Cellular respiration > oxidative phosphorylation > NADH dehydrogenase complex > non-core modules > beta subcomplex > component *(NDUFB10/PDSW) (1); Cellular respiration > oxidative phosphorylation > NADH dehydrogenase complex > non-core modules > beta subcomplex > component *(NDUFB11/ESSS) (1)
